Organism: Rattus norvegicus (translated from human by orthology)
Evidence: text mining, prediction, high-throughput screens or automatic expansion of pathway diagrams; not curated as such by hand

Text-mined or predicted regulation:
A6HC66 regulates transcription of [this gene product] [PAZAR, DoRothEA confidence D; PMID 21447827]
Transcription factors without a cited paper, each regulates transcription of [this gene product]: Creb3l1, Rara, Tbp, Zhx2 [ReMap, DoRothEA confidence D]; Esr1, Foxa1, Gata3, Runx1, Spi1, Tfap2c [PAZAR, DoRothEA confidence D]; Mnt [JASPAR, ReMap, DoRothEA confidence C]

Target: Ngly1
Identifier: Q5XI55
Protein name: Peptide-N(4)-(N-acetyl-beta-glucosaminyl)asparagine amidase